# Sulfur metabolism - Loktanella salsilacus
KEGG pathway lsal00920
Organism: Loktanella salsilacus (Prokaryotes > Bacteria > Alphaproteobacteria > Loktanella)
Projected from a reference pathway through KEGG orthologs, so not all of it need apply to this organism.
Class: Metabolism > Energy metabolism

## Cysteine biosynthesis, serine => cysteine (module M00021, complete in this genome)
Step 1: L-Serine => O-Acetyl-L-serine. L-Serine + Acetyl-CoA <=> O-Acetyl-L-serine + CoA (R00586, EC 2.3.1.30). Catalysed by serine O-acetyltransferase: cysE (KBK07_08420).
Step 2: O-Acetyl-L-serine + Hydrogen sulfide => L-Cysteine. O-Acetyl-L-serine + Hydrogen sulfide <=> L-Cysteine + Acetate (R00897, EC 2.5.1.47). Catalysed by cysteine synthase: KBK07_06975.

## Assimilatory sulfate reduction, sulfate => H2S (module M00176, partly present)
Step 1: Sulfate <=> Adenylyl sulfate. ATP + Sulfate <=> Diphosphate + Adenylyl sulfate (R00529, EC 2.7.7.4). Catalysed by sulfate adenylyltransferase: KBK07_01820.
Step 2: Adenylyl sulfate => 3'-Phosphoadenylyl sulfate. Reaction R00509. No gene is listed for this step.
Step 3: 3'-Phosphoadenylyl sulfate => Sulfite. Thioredoxin + 3'-Phosphoadenylyl sulfate <=> Thioredoxin disulfide + Sulfite + Adenosine 3',5'-bisphosphate (R02021, EC 1.8.4.8). Catalysed by phosphoadenosine phosphosulfate reductase: KBK07_05485.
Step 4: Sulfite <=> Hydrogen sulfide. Hydrogen sulfide + 3 NADP+ + 3 H2O <=> Sulfite + 3 NADPH + 3 H+ (R00858, EC 1.8.1.2). Catalysed by sulfite reductase (NADPH) flavoprotein alpha-component: KBK07_07470; sulfite reductase (NADPH) hemoprotein beta-component: KBK07_05490.

## Dimethylsulfoniopropionate (DMSP) degradation, demethylation pathway, DMSP => methanethiol (module M00990, partly present)
Step 1: S,S-Dimethyl-beta-propiothetin => 3-(Methylthio)propanoate. Reaction R10333. No gene is listed for this step.
Step 2: 3-(Methylthio)propanoate => 3-(Methylthio)propanoyl-CoA. ATP + 3-(Methylthio)propanoate + CoA <=> AMP + Diphosphate + 3-(Methylthio)propanoyl-CoA (R10820, EC 6.2.1.44). Catalysed by 3-(methylthio)propionyl---CoA ligase: KBK07_10675.
Step 3: 3-(Methylthio)propanoyl-CoA => 3-(Methylthio)acryloyl-CoA. 3-(Methylthio)propanoyl-CoA + Acceptor <=> 3-(Methylthio)acryloyl-CoA + Reduced acceptor (R11130, EC 1.3.99.41). Catalysed by 3-(methylsulfanyl)propanoyl-CoA dehydrogenase: KBK07_10640, KBK07_11685.
Step 4: 3-(Methylthio)acryloyl-CoA => Methanethiol + Acetaldehyde. Reaction R10936. No gene is listed for this step.

## Further reactions
Thiosulfate => Sulfate. Thiosulfate + 5 H2O + 8 Ferricytochrome c <=> 2 Sulfate + 8 Ferrocytochrome c + 10 H+ (R10151). Catalysed by L-cysteine S-thiosulfotransferase: soxA (KBK07_01275); L-cysteine S-thiosulfotransferase: soxX (KBK07_01260); S-sulfosulfanyl-L-cysteine sulfohydrolase: soxB (KBK07_01280); sulfane dehydrogenase subunit SoxC: soxC (KBK07_01290); sulfur-oxidizing protein SoxY: soxY (KBK07_01265); sulfur-oxidizing protein SoxZ: soxZ (KBK07_01270); S-disulfanyl-L-cysteine oxidoreductase SoxD: KBK07_01295.
3'-Phosphoadenylyl sulfate => Adenylyl sulfate. 3'-Phosphoadenylyl sulfate + H2O <=> Adenylyl sulfate + Orthophosphate (R00508, EC 3.1.3.7). Catalysed by 3'(2'), 5'-bisphosphate nucleotidase: cysQ (KBK07_14975).
O-Succinyl-L-homoserine + Hydrogen sulfide => Succinate + L-Homocysteine. O-Succinyl-L-homoserine + Hydrogen sulfide <=> L-Homocysteine + Succinate (R01288, EC 2.5.1.48, 2.5.1.-). Catalysed by cystathionine gamma-synthase: KBK07_07755; O-succinylhomoserine sulfhydrylase: metZ (KBK07_10260).
Hydrogen sulfide => Polysulfide. n Hydrogen sulfide + n Quinone <=> Polysulfide + n Hydroquinone (R10152, EC 1.8.5.4). Catalysed by sulfide:quinone oxidoreductase: KBK07_13610.
Sulfite => Sulfate. Sulfite + Quinone + H2O <=> Sulfate + Hydroquinone (R11487, EC 1.8.5.6). Catalysed by sulfite dehydrogenase (quinone) subunit SoeA: KBK07_02905; sulfite dehydrogenase (quinone) subunit SoeB: KBK07_02900; sulfite dehydrogenase (quinone) subunit SoeC: KBK07_02895.
Methanethiol => Dimethyl sulfide. S-Adenosyl-L-methionine + Methanethiol <=> S-Adenosyl-L-homocysteine + Dimethyl sulfide (R11546, EC 2.1.1.334). Catalysed by methanethiol S-methyltransferase: KBK07_07160.
Thiosulfate => Sulfite. Thiosulfate + Cyanide ion <=> Sulfite + Thiocyanate (R01931, EC 2.8.1.1). Catalysed by thiosulfate/3-mercaptopyruvate sulfurtransferase: sseA (KBK07_02460).
L-Homoserine => O-Succinyl-L-homoserine. Succinyl-CoA + L-Homoserine <=> CoA + O-Succinyl-L-homoserine (R01777, EC 2.3.1.46). Catalysed by homoserine O-succinyltransferase/O-acetyltransferase: KBK07_08050.

## Other genes on the map
KBK07_12360: sulfate ABC transporter substrate-binding protein [K23163]
cysT (KBK07_12355): sulfate ABC transporter permease subunit CysT [K02046]
cysW (KBK07_12350): sulfate ABC transporter permease subunit CysW [K02047]
cysA (KBK07_12345): sulfate ABC transporter ATP-binding protein [K02045; EC 7.3.2.3]
KBK07_03120: ABC transporter substrate-binding protein [K15551]
KBK07_03110: ABC transporter permease subunit [K15552]
KBK07_03115: ATP-binding cassette domain-containing protein [K10831; EC 7.6.2.7]

## Modules complete in this genome
Cysteine biosynthesis, serine => cysteine (M00021)
Sulfur oxidation, SOX system, thiosulfate => sulfate (M00595)
